D-myo-inositol (1,4,5)-trisphosphate degradation

Organism: Dioscorea rotundata
Source: DrotundataCyc enzyme list, placed on PMN pathways by enzyme name (computationally predicted pathway/genome database)

Reactions in order:
1. H2O + D-myo-inositol (1,4,5)-trisphosphate => D-myo-inositol (1,4)-bisphosphate + phosphate (EC 3.1.3.56; 3.1.3.56-RXN)
   enzyme: Ins(1,4,5)P3 5-phosphatase, encoded by DRNTG_12749, DRNTG_29685
2. D-myo-inositol (1,4)-bisphosphate + H2O => phosphate + 1D-myo-inositol 4-monophosphate (EC 3.1.3.57; 3.1.3.57-RXN)
   enzyme: inositol 1,4-bisphosphate 1-phosphatase, encoded by DRNTG_25999
3. 1D-myo-inositol 4-monophosphate + H2O => myo-inositol + phosphate (EC 3.1.3.25; RXN-10952)
   no enzyme is linked to this step in the database

Genes (3): DRNTG_12749, DRNTG_29685, DRNTG_25999

Identifier: PWY-6363
Pathway class: Cyclitol Degradation
Linked pathways: myo-inositol -> 3-phosphoinositide biosynthesis -> D-myo-inositol (1,4,5)-trisphosphate biosynthesis; D-myo-inositol (1,4,5)-trisphosphate -> D-myo-inositol (1,4,5)-trisphosphate biosynthesis
Evidence in the reference record: computational

Summary (from the reference record of this pathway):
Summary from MetaCyc: D-myo-inositol (1,4,5)-trisphosphate is a secondary messenger molecule used in signal transduction and lipid signaling in eukaryotic cells. It mediates the biological response of a large number of hormones and neurotransmitters in target cells by regulating calcium release from intracellular stores. D-myo-inositol (1,4,5)-trisphosphate is synthesized by hydrolysis of phosphatidylinositol 4,5-bisphosphate (PIP2), a phospholipid that is located in the plasma membrane, by the action of phospholipase C, as described in D-myo-inositol (1,4,5)-trisphosphate biosynthesis. Once formed, the levels of D-myo-inositol (1,4,5)-trisphosphate are tightly regulated by two mechanisms. In the first mechanism, which is described in this pathway, the compound is dephosphorylated in three successive steps, via D-myo-inositol (1,4)-bisphosphate and 1D-myo-inositol 4-monophosphate [PMID 6285891, 6095097], providing myo-inositol that can be recycled to the plasma membrane as posphatidylinositol. In the second mechanism, D-myo-inositol (1,4,5)-trisphosphate is phosphorylated further to generate additional phosphoinositol compounds, many of which play key roles in various cellular processes (see D-myo-inositol (1,3,4)-trisphosphate biosynthesis).
